Target: Clpp
Organism: Mus musculus (translated from human by orthology)
Evidence: text mining, prediction, high-throughput screens or automatic expansion of pathway diagrams; not curated as such by hand
Identifier: O88696
Protein name: ATP-dependent Clp protease proteolytic subunit, mitochondrial

Text-mined or predicted regulation:
- Relb (Transcription factor RelB) induces transcription of Clpp [ExTRI; PMID 20105222]
- Transcription factors without a cited paper, each regulates transcription of Clpp: E2f4 [ARACNe-GTEx, PAZAR, DoRothEA confidence D]; Esr1, Ets1, Foxa1, Gata3, Tfap2c [PAZAR, DoRothEA confidence D]; Gtf2b [ENCODE-proximal]